Organism: Pseudomonas asplenii. Proteins placed by automatic annotation (unreviewed entries).

Member: UDP-N-acetylglucosamine diphosphorylase (EC 2.7.7.23); glucosamine-1-phosphate N-acetyltransferase (EC 2.3.1.157). Genes: glmU (PF66_03654, A0A0M9GFA4), glmU (SAMN05216598_1489, A0A1H1RXU3)
  N-acetyl-alpha-D-glucosamine 1-phosphate + UTP + H(+) = UDP-N-acetyl-alpha-D-glucosamine + diphosphate [RHEA:13509]
  alpha-D-glucosamine 1-phosphate + acetyl-CoA = N-acetyl-alpha-D-glucosamine 1-phosphate + CoA + H(+) [RHEA:13725]
Member: UDP-3-O-(3-hydroxymyristoyl)glucosamine N-acyltransferase (EC 2.3.1.191). Genes: lpxD (PF66_00554, A0A0M9GJH2), lpxD (SAMN05216598_0215, A0A1H1NQL1)
  a UDP-3-O-[(3R)-3-hydroxyacyl]-alpha-D-glucosamine + a (3R)-hydroxyacyl-[ACP] = a UDP-2-N,3-O-bis[(3R)-3-hydroxyacyl]-alpha-D-glucosamine + holo-[ACP] + H(+) [RHEA:53836]
Member: lipid-A-disaccharide synthase (EC 2.4.1.182). Genes: lpxB (PF66_00551, A0A0M9GJH0), lpxB (SAMN05216598_0212, A0A1H1NNF1)
  a lipid X + a UDP-2-N,3-O-bis[(3R)-3-hydroxyacyl]-alpha-D-glucosamine = a lipid A disaccharide + UDP + H(+) [RHEA:67828]

Pathway: LPS lipid A biosynthesis (bacterial outer membrane biogenesis) in Pseudomonas asplenii.
